Transport, Inner Membrane in Caloramator quimbayensis USBA 833
Subsystem of EMBL GEMs Caloramator quimbayensis USBA 833, a genome-scale metabolic model of Caloramator quimbayensis USBA 833. It holds 69 reactions and 36 genes.
The model file names no subsystems; reactions are grouped by the subsystem or pathway that their identifiers have in BiGG, VMH, KEGG or MetaCyc, so a group may be only a fragment of its pathway.

1. 1,2 diacylglycerol transport via flipping (periplasm to cytoplasm, n-C12:0)
   1,2-Diacyl-sn-glycerol (didodecanoyl, n-C12:0) [periplasm] => 1,2-Diacyl-sn-glycerol (didodecanoyl, n-C12:0) [cytosol]

2. 1,2 diacylglycerol transport via flipping (periplasm to cytoplasm, n-C14:0)
   1,2-Diacyl-sn-glycerol (ditetradecanoyl, n-C14:0) [periplasm] => 1,2-Diacyl-sn-glycerol (ditetradecanoyl, n-C14:0) [cytosol]

3. 1,2 diacylglycerol transport via flipping (periplasm to cytoplasm, n-C16:0)
   1,2-Diacyl-sn-glycerol (dihexadecanoyl, n-C16:0) [periplasm] => 1,2-Diacyl-sn-glycerol (dihexadecanoyl, n-C16:0) [cytosol]

4. 1,2 diacylglycerol transport via flipping (periplasm to cytoplasm, n-C16:1)
   1,2-Diacyl-sn-glycerol (dihexadec-9-enoyl, n-C16:1) [periplasm] => 1,2-Diacyl-sn-glycerol (dihexadec-9-enoyl, n-C16:1) [cytosol]

5. 1,2 diacylglycerol transport via flipping (periplasm to cytoplasm, n-C18:0)
   1,2-Diacyl-sn-glycerol (dioctadecanoyl, n-C18:0) [periplasm] => 1,2-Diacyl-sn-glycerol (dioctadecanoyl, n-C18:0) [cytosol]

6. 1,2 diacylglycerol transport via flipping (periplasm to cytoplasm, n-C18:1)
   1,2-Diacyl-sn-glycerol (dioctadec-11-enoyl, n-C18:1) [periplasm] => 1,2-Diacyl-sn-glycerol (dioctadec-11-enoyl, n-C18:1) [cytosol]

7. 2-Acyl-sn-glycero-3-phosphoethanolamine (n-C12:0) transporter via facilitated diffusion (periplasm)
   2-Acyl-sn-glycero-3-phosphoethanolamine (n-C12:0) [periplasm] => 2-Acyl-sn-glycero-3-phosphoethanolamine (n-C12:0) [cytosol]

8. 2-Acyl-sn-glycero-3-phosphoethanolamine (n-C14:1) transporter via facilitated diffusion (periplasm)
   2-Acyl-sn-glycero-3-phosphoethanolamine (n-C14:1) [periplasm] => 2-Acyl-sn-glycero-3-phosphoethanolamine (n-C14:1) [cytosol]

9. 2-Acyl-sn-glycero-3-phosphoethanolamine (n-C16:0) transporter via facilitated diffusion (periplasm)
   2-Acyl-sn-glycero-3-phosphoethanolamine (n-C16:0) [periplasm] => 2-Acyl-sn-glycero-3-phosphoethanolamine (n-C16:0) [cytosol]

10. 2-Acyl-sn-glycero-3-phosphoethanolamine (n-C16:1) transporter via facilitated diffusion (periplasm)
   2-Acyl-sn-glycero-3-phosphoethanolamine (n-C16:1) [periplasm] => 2-Acyl-sn-glycero-3-phosphoethanolamine (n-C16:1) [cytosol]

11. 2-Acyl-sn-glycero-3-phosphoethanolamine (n-C18:0) transporter via facilitated diffusion (periplasm)
   2-Acyl-sn-glycero-3-phosphoethanolamine (n-C18:0) [periplasm] => 2-Acyl-sn-glycero-3-phosphoethanolamine (n-C18:0) [cytosol]

12. 2-Acyl-sn-glycero-3-phosphoglycerol (n-C14:1) transporter via facilitated diffusion (periplasm)
   2-Acyl-sn-glycero-3-phosphoglycerol (n-C14:1) [periplasm] => 2-Acyl-sn-glycero-3-phosphoglycerol (n-C14:1) [cytosol]

13. 2-Acyl-sn-glycero-3-phosphoglycerol (n-C18:1) transporter via facilitated diffusion (periplasm)
   2-Acyl-sn-glycero-3-phosphoglycerol (n-C18:1) [periplasm] => 2-Acyl-sn-glycero-3-phosphoglycerol (n-C18:1) [cytosol]

14. 4 hydroxyphenylacetate transport in via proton symport periplasm
   H+ [periplasm] + 4-Hydroxyphenylacetate [periplasm] => H+ [cytosol] + 4-Hydroxyphenylacetate [cytosol]
   Genes: WP_078695187.1

15. N-Acetyl-D-glucosamine transport via PEP:Pyr PTS  (periplasm)
   Phosphoenolpyruvate [cytosol] + N-Acetyl-D-glucosamine [periplasm] => N-Acetyl-D-glucosamine 6-phosphate [cytosol] + Pyruvate [cytosol]
   Genes: (WP_078697154.1 and WP_078697596.1) or (WP_078697154.1 and WP_078697596.1 and WP_078697597.1) or (WP_078695486.1 and WP_078695627.1 and WP_078697596.1 and WP_078697597.1)

16. Adenine transport via proton symport (reversible) (periplasm)
   Adenine [periplasm] + H+ [periplasm] <=> Adenine [cytosol] + H+ [cytosol]
   Genes: WP_078697498.1 or WP_078697508.1

17. D-alanyl-D-alanine (DalaDala) transport via ABC system (periplasm)
   ATP [cytosol] + H2O [cytosol] + D-Alanyl-D-alanine [periplasm] => ADP [cytosol] + D-Alanyl-D-alanine [cytosol] + H+ [cytosol] + Phosphate [cytosol]

18. L-alanine transport in via sodium symport (periplasm)
   L-Alanine [periplasm] + Sodium [periplasm] => L-Alanine [cytosol] + Sodium [cytosol]
   Genes: WP_078696855.1

19. Arginine/ornithine antiporter (periplasm)
   Ornithine [cytosol] + L-Arginine [periplasm] <=> L-Arginine [cytosol] + Ornithine [periplasm]
   Genes: WP_078695605.1

20. Putrescine/ornithine antiporter (periplasm)
   Ornithine [cytosol] + Putrescine [periplasm] <=> Putrescine [cytosol] + Ornithine [periplasm]

21. L-ascorbate transport via PEP:Pyr PTS (periplasm)
   Phosphoenolpyruvate [cytosol] + L-Ascorbate [periplasm] => L-ascorbate-6-phosphate [cytosol] + Pyruvate [cytosol]
   Genes: WP_078695075.1 and WP_078695076.1 and WP_078697009.1 and WP_078697596.1 and WP_078697597.1

22. L-aspartate transport in via proton symport (periplasm)
   L-Aspartate [periplasm] + H+ [periplasm] => L-Aspartate [cytosol] + H+ [cytosol]
   Genes: WP_078696659.1

23. Cellobiose transport via PEPPyr PTS
   Phosphoenolpyruvate [cytosol] + Cellobiose [extracellular space] => Pyruvate [cytosol] + 6pgg c [cytosol]

24. D-alanine transport in via proton symport (periplasm)
   D-Alanine [periplasm] + H+ [periplasm] => D-Alanine [cytosol] + H+ [cytosol]

25. D-arabinose transport via proton antiport (periplasm)
   H+ [periplasm] + D Arabinose [cytosol] => H+ [cytosol] + D Arabinose [periplasm]
   Genes: WP_078695368.1

26. Iron (II) transport via ABC system (GTP) (periplasm)
   GTP [cytosol] + H2O [cytosol] + Fe2+ [periplasm] => Fe2+ [cytosol] + GDP [cytosol] + H+ [cytosol] + Phosphate [cytosol]
   Genes: WP_078697087.1

27. Iron (III) transport via ABC system (GTP) (periplasm)
   GTP [cytosol] + H2O [cytosol] + Fe3+ [periplasm] => Fe3+ [cytosol] + GDP [cytosol] + H+ [cytosol] + Phosphate [cytosol]
   Genes: WP_078697087.1

28. Enterochelin transport2 via ABC system periplasm
   ATP [cytosol] + Enterochelin [cytosol] + H2O [cytosol] => ADP [cytosol] + H+ [cytosol] + Phosphate [cytosol] + Enterochelin [periplasm]
   Genes: WP_078696529.1

29. D-fructose transport via PEP:Pyr PTS (periplasm)
   Phosphoenolpyruvate [cytosol] + D-Fructose [periplasm] => D-Fructose 1-phosphate [cytosol] + Pyruvate [cytosol]
   Genes: WP_078695464.1 and WP_078696386.1 and WP_078697596.1 and WP_078697597.1

30. D-glucose transport via PEP:Pyr PTS (periplasm)
   Phosphoenolpyruvate [cytosol] + D-Glucose [periplasm] => D-Glucose 6-phosphate [cytosol] + Pyruvate [cytosol]
   Genes: (WP_078697154.1 and WP_078697596.1) or (WP_078695486.1 and WP_078695627.1 and WP_078697596.1 and WP_078697597.1)

31. L-glutamate transport via proton symport, reversible (periplasm)
   L-Glutamate [periplasm] + H+ [periplasm] <=> L-Glutamate [cytosol] + H+ [cytosol]
   Genes: WP_078696659.1

32. Glycerol transport via channel (periplasm)
   Glycerol [cytosol] <=> Glycerol [periplasm]
   Genes: none (spontaneous)

33. Glycine transport in via sodium symport (periplasm)
   Glycine [periplasm] + Sodium [periplasm] => Glycine [cytosol] + Sodium [cytosol]
   Genes: WP_078696855.1

34. H2O transport via diffusion (periplasm)
   H2O [periplasm] <=> H2O [cytosol]
   Genes: none (spontaneous)

35. Indole transport via proton symport, reversible (periplasm)
   H+ [periplasm] + Indole [periplasm] <=> H+ [cytosol] + Indole [cytosol]

36. Melibiose transport in via symport (periplasm)
   H+ [periplasm] + Melibiose [periplasm] => H+ [cytosol] + Melibiose [cytosol]
   Genes: WP_078696996.1

37. Phosphatidate transport via ABC system (n-C12:0, periplasm)
   ATP [cytosol] + H2O [cytosol] + 1,2-didodecanoyl-sn-glycerol 3-phosphate [cytosol] => ADP [cytosol] + H+ [cytosol] + Phosphate [cytosol] + 1,2-didodecanoyl-sn-glycerol 3-phosphate [periplasm]
   Genes: WP_078695631.1 or WP_078696420.1 or WP_078697301.1

38. Phosphatidate transport via ABC system (n-C14:0, periplasm)
   ATP [cytosol] + H2O [cytosol] + 1,2-ditetradecanoyl-sn-glycerol 3-phosphate [cytosol] => ADP [cytosol] + H+ [cytosol] + Phosphate [cytosol] + 1,2-ditetradecanoyl-sn-glycerol 3-phosphate [periplasm]
   Genes: WP_078695631.1 or WP_078696420.1 or WP_078697301.1

39. Phosphatidate transport via ABC system (n-C16:0, periplasm)
   ATP [cytosol] + H2O [cytosol] + 1,2-dihexadecanoyl-sn-glycerol 3-phosphate [cytosol] => ADP [cytosol] + H+ [cytosol] + Phosphate [cytosol] + 1,2-dihexadecanoyl-sn-glycerol 3-phosphate [periplasm]
   Genes: WP_078695631.1 or WP_078696420.1 or WP_078697301.1

40. Phosphatidate transport via ABC system (n-C16:1, periplasm)
   ATP [cytosol] + H2O [cytosol] + 1,2-dihexadec-9-enoyl-sn-glycerol 3-phosphate [cytosol] => ADP [cytosol] + H+ [cytosol] + Phosphate [cytosol] + 1,2-dihexadec-9-enoyl-sn-glycerol 3-phosphate [periplasm]
   Genes: WP_078695631.1 or WP_078696420.1 or WP_078697301.1

41. Phosphatidate transport via ABC system (n-C18:0, periplasm)
   ATP [cytosol] + H2O [cytosol] + 1,2-dioctadecanoyl-sn-glycerol 3-phosphate [cytosol] => ADP [cytosol] + H+ [cytosol] + Phosphate [cytosol] + 1,2-dioctadecanoyl-sn-glycerol 3-phosphate [periplasm]
   Genes: WP_078695631.1 or WP_078696420.1 or WP_078697301.1

42. Phosphatidate transport via ABC system (n-C18:1, periplasm)
   ATP [cytosol] + H2O [cytosol] + 1,2-dioctadec-11-enoyl-sn-glycerol 3-phosphate [cytosol] => ADP [cytosol] + H+ [cytosol] + Phosphate [cytosol] + 1,2-dioctadec-11-enoyl-sn-glycerol 3-phosphate [periplasm]
   Genes: WP_078695631.1 or WP_078696420.1 or WP_078697301.1

43. Phosphatidylethanolamine transport via ABC system (n-C12:0, periplasm)
   ATP [cytosol] + H2O [cytosol] + Phosphatidylethanolamine (didodecanoyl, n-C12:0) [cytosol] => ADP [cytosol] + H+ [cytosol] + Phosphate [cytosol] + Phosphatidylethanolamine (didodecanoyl, n-C12:0) [periplasm]
   Genes: WP_078695631.1 or WP_078696420.1 or WP_078697301.1

44. Phosphatidylethanolamine transport via ABC system (n-C14:0, periplasm)
   ATP [cytosol] + H2O [cytosol] + Phosphatidylethanolamine (ditetradecanoyl, n-C14:0) [cytosol] => ADP [cytosol] + H+ [cytosol] + Phosphate [cytosol] + Phosphatidylethanolamine (ditetradecanoyl, n-C14:0) [periplasm]
   Genes: WP_078695631.1 or WP_078696420.1 or WP_078697301.1

45. Phosphatidylethanolamine transport via ABC system (n-C14:1, periplasm)
   ATP [cytosol] + H2O [cytosol] + Phosphatidylethanolamine (ditetradec-7-enoyl, n-C14:1) [cytosol] => ADP [cytosol] + H+ [cytosol] + Phosphate [cytosol] + Phosphatidylethanolamine (ditetradec-7-enoyl, n-C14:1) [periplasm]
   Genes: WP_078695631.1 or WP_078696420.1 or WP_078697301.1

46. Phosphatidylethanolamine transport via ABC system (n-C16:0, periplasm)
   ATP [cytosol] + H2O [cytosol] + Phosphatidylethanolamine (dihexadecanoyl, n-C16:0) [cytosol] => ADP [cytosol] + H+ [cytosol] + Phosphate [cytosol] + Phosphatidylethanolamine (dihexadecanoyl, n-C16:0) [periplasm]
   Genes: WP_078695631.1 or WP_078696420.1 or WP_078697301.1

47. Phosphatidylethanolamine transport via ABC system (n-C16:1, periplasm)
   ATP [cytosol] + H2O [cytosol] + Phosphatidylethanolamine (dihexadec-9enoyl, n-C16:1) [cytosol] => ADP [cytosol] + H+ [cytosol] + Phosphate [cytosol] + Phosphatidylethanolamine (dihexadec-9enoyl, n-C16:1) [periplasm]
   Genes: WP_078695631.1 or WP_078696420.1 or WP_078697301.1

48. Phosphatidylethanolamine transport via ABC system (n-C18:0, periplasm)
   ATP [cytosol] + H2O [cytosol] + Phosphatidylethanolamine (dioctadecanoyl, n-C18:0) [cytosol] => ADP [cytosol] + H+ [cytosol] + Phosphate [cytosol] + Phosphatidylethanolamine (dioctadecanoyl, n-C18:0) [periplasm]
   Genes: WP_078695631.1 or WP_078696420.1 or WP_078697301.1

49. Phosphatidylglycerol transport via ABC system (n-C12:0, periplasm)
   ATP [cytosol] + H2O [cytosol] + Phosphatidylglycerol (didodecanoyl, n-C12:0) [cytosol] => ADP [cytosol] + H+ [cytosol] + Phosphate [cytosol] + Phosphatidylglycerol (didodecanoyl, n-C12:0) [periplasm]
   Genes: WP_078695631.1 or WP_078696420.1 or WP_078697301.1

50. Phosphatidylglycerol transport via ABC system (n-C14:0, periplasm)
   ATP [cytosol] + H2O [cytosol] + Phosphatidylglycerol (ditetradecanoyl, n-C14:0) [cytosol] => ADP [cytosol] + H+ [cytosol] + Phosphate [cytosol] + Phosphatidylglycerol (ditetradecanoyl, n-C14:0) [periplasm]
   Genes: WP_078695631.1 or WP_078696420.1 or WP_078697301.1

51. Phosphatidylglycerol transport via ABC system (n-C14:1, periplasm)
   ATP [cytosol] + H2O [cytosol] + Phosphatidylglycerol (ditetradec-7-enoyl, n-C14:1) [cytosol] => ADP [cytosol] + H+ [cytosol] + Phosphate [cytosol] + Phosphatidylglycerol (ditetradec-7-enoyl, n-C14:1) [periplasm]
   Genes: WP_078695631.1 or WP_078696420.1 or WP_078697301.1

52. Phosphatidylglycerol transport via ABC system (n-C16:1, periplasm)
   ATP [cytosol] + H2O [cytosol] + Phosphatidylglycerol (dihexadec-9-enoyl, n-C16:1) [cytosol] => ADP [cytosol] + H+ [cytosol] + Phosphate [cytosol] + Phosphatidylglycerol (dihexadec-9-enoyl, n-C16:1) [periplasm]
   Genes: WP_078695631.1 or WP_078696420.1 or WP_078697301.1

53. Phosphatidylglycerol transport via ABC system (n-C18:0, periplasm)
   ATP [cytosol] + H2O [cytosol] + Phosphatidylglycerol (dioctadecanoyl, n-C18:0) [cytosol] => ADP [cytosol] + H+ [cytosol] + Phosphate [cytosol] + Phosphatidylglycerol (dioctadecanoyl, n-C18:0) [periplasm]
   Genes: WP_078695631.1 or WP_078696420.1 or WP_078697301.1

54. Phosphatidylglycerol transport via ABC system (n-C18:1, periplasm)
   ATP [cytosol] + H2O [cytosol] + Phosphatidylglycerol (dioctadec-11-enoyl, n-C18:1) [cytosol] => ADP [cytosol] + H+ [cytosol] + Phosphate [cytosol] + Phosphatidylglycerol (dioctadec-11-enoyl, n-C18:1) [periplasm]
   Genes: WP_078695631.1 or WP_078696420.1 or WP_078697301.1

55. Phosphatidylglycerophosphate transport via ABC system (n-C12:0, periplasm)
   ATP [cytosol] + H2O [cytosol] + Phosphatidylglycerophosphate (didodecanoyl, n-C12:0) [cytosol] => ADP [cytosol] + H+ [cytosol] + Phosphate [cytosol] + Phosphatidylglycerophosphate (didodecanoyl, n-C12:0) [periplasm]
   Genes: WP_078695631.1 or WP_078696420.1 or WP_078697301.1

56. Phosphatidylglycerophosphate transport via ABC system (n-C14:0, periplasm)
   ATP [cytosol] + H2O [cytosol] + Phosphatidylglycerophosphate (ditetradecanoyl, n-C14:0) [cytosol] => ADP [cytosol] + H+ [cytosol] + Phosphate [cytosol] + Phosphatidylglycerophosphate (ditetradecanoyl, n-C14:0) [periplasm]
   Genes: WP_078695631.1 or WP_078696420.1 or WP_078697301.1

57. Phosphatidylglycerophosphate transport via ABC system (n-C16:1, periplasm)
   ATP [cytosol] + H2O [cytosol] + Phosphatidylglycerophosphate (dihexadec-9-enoyl, n-C16:1) [cytosol] => ADP [cytosol] + H+ [cytosol] + Phosphate [cytosol] + Phosphatidylglycerophosphate (dihexadec-9-enoyl, n-C16:1) [periplasm]
   Genes: WP_078695631.1 or WP_078696420.1 or WP_078697301.1

58. Phosphatidylglycerophosphate transport via ABC system (n-C18:0, periplasm)
   ATP [cytosol] + H2O [cytosol] + Phosphatidylglycerophosphate (dioctadecanoyl, n-C18:0) [cytosol] => ADP [cytosol] + H+ [cytosol] + Phosphate [cytosol] + Phosphatidylglycerophosphate (dioctadecanoyl, n-C18:0) [periplasm]
   Genes: WP_078695631.1 or WP_078696420.1 or WP_078697301.1

59. Inorganic diphosphatase (one proton translocation) (periplasm), EC 3.6.1.1
   H2O [cytosol] + Diphosphate [cytosol] => 2 Phosphate [cytosol] + H+ [periplasm]
   Genes: WP_078696969.1

60. 3-phenylpropionate transport via proton symport, reversible (periplasm)
   H+ [periplasm] + Phenylpropanoate [periplasm] <=> H+ [cytosol] + Phenylpropanoate [cytosol]
   Genes: WP_078695614.1

61. Putrescine transport via ABC system (periplasm), EC 3.6.3.31
   ATP [cytosol] + H2O [cytosol] + Putrescine [periplasm] => ADP [cytosol] + H+ [cytosol] + Phosphate [cytosol] + Putrescine [cytosol]
   Genes: WP_078697426.1

62. D-ribose transport via ABC system (periplasm), EC 3.6.3.17
   ATP [cytosol] + H2O [cytosol] + D-Ribose [periplasm] => ADP [cytosol] + H+ [cytosol] + Phosphate [cytosol] + D-Ribose [cytosol]
   Genes: WP_078695364.1 and WP_078695365.1 and WP_078695366.1 and WP_078695367.1

63. Salmochelin S4 transport via ABC system periplasm
   ATP [cytosol] + H2O [cytosol] + Salmochelin-S4 [cytosol] => ADP [cytosol] + H+ [cytosol] + Phosphate [cytosol] + Salmochelin-S4 [periplasm]
   Genes: WP_078696529.1

64. L-serine via sodium symport (periplasm)
   Sodium [periplasm] + L-Serine [periplasm] => Sodium [cytosol] + L-Serine [cytosol]
   Genes: WP_078697376.1

65. L-threonine  via sodium symport (periplasm)
   Sodium [periplasm] + L-Threonine [periplasm] => Sodium [cytosol] + L-Threonine [cytosol]
   Genes: WP_078697376.1

66. D-xylose transport via ABC system (periplasm)
   ATP [cytosol] + H2O [cytosol] + D-Xylose [periplasm] => ADP [cytosol] + H+ [cytosol] + Phosphate [cytosol] + D-Xylose [cytosol]
   Genes: WP_078697604.1 and WP_078697605.1 and WP_078697606.1

67. D-xylose transport in via proton symport (periplasm)
   H+ [periplasm] + D-Xylose [periplasm] => H+ [cytosol] + D-Xylose [cytosol]
   Genes: WP_078695619.1

68. L-cysteine uptake via ABC system (periplasm), EC 3.6.3.21
   ATP [cytosol] + H2O [cytosol] + L-Cysteine [periplasm] => ADP [cytosol] + L-Cysteine [cytosol] + H+ [cytosol] + Phosphate [cytosol]

69. L-cysteine export via facilitated transport
   L-Cysteine [cytosol] => L-Cysteine [periplasm]
   Genes: WP_078697401.1